Organism: Bacillus anthracis. Proteins placed by automatic annotation (unreviewed entries).

Sub-pathway: adenosylcobalamin from cob(II)yrinate a,c-diamide
Step 2 of 7: corrinoid adenosyltransferase (EC 2.5.1.17). Genes: GBAA_1499 (A0A6L8PF90)
  2 cob(II)yrinate a,c diamide + reduced [electron-transfer flavoprotein] + 2 ATP = 2 adenosylcob(III)yrinate a,c-diamide + 2 triphosphate + oxidized [electron-transfer flavoprotein] + 3 H(+) [RHEA:11528]
  2 cob(II)alamin + reduced [electron-transfer flavoprotein] + 2 ATP = 2 adenosylcob(III)alamin + 2 triphosphate + oxidized [electron-transfer flavoprotein] + 3 H(+) [RHEA:28671]
Step 2 of 7: corrinoid adenosyltransferase (EC 2.5.1.17). Genes: BA_1499 (A0AAC8NAJ4)
  2 cob(II)alamin + reduced [electron-transfer flavoprotein] + 2 ATP = 2 adenosylcob(III)alamin + 2 triphosphate + oxidized [electron-transfer flavoprotein] + 3 H(+) [RHEA:28671]
  2 cob(II)yrinate a,c diamide + reduced [electron-transfer flavoprotein] + 2 ATP = 2 adenosylcob(III)yrinate a,c-diamide + 2 triphosphate + oxidized [electron-transfer flavoprotein] + 3 H(+) [RHEA:11528]

Pathway: adenosylcobalamin biosynthesis (cofactor biosynthesis) in Bacillus anthracis.
